Target: VPS4A
Organism: Homo sapiens
Evidence: text mining, prediction, high-throughput screens or automatic expansion of pathway diagrams; not curated as such by hand
Identifier: Q9UN37
Protein name: Vacuolar protein sorting-associated protein 4A

Text-mined or predicted regulation:
- Transcription factors without a cited paper, each regulates transcription of VPS4A: CTCF [ENCODE-proximal, PAZAR, DoRothEA confidence D]; E2F1, E2F2 [RegNetwork, TRED, DoRothEA confidence D]; EGR1, ETS1, GATA3, TFAP2C [PAZAR, DoRothEA confidence D]; ESR1, FOXP1 [JASPAR, PAZAR, DoRothEA confidence C]; FOXA1 [HOCOMOCO, PAZAR, DoRothEA confidence C]; MBD1 [ReMap, DoRothEA confidence D]